Pathway: Inositol phosphate metabolism - Glarea lozoyensis
KEGG pathway glz00562
Organism: Glarea lozoyensis (Eukaryotes > Fungi > Ascomycetes > Leotiomycetes)
The steps and any description are KEGG's general ones. This genome's genes are matched to them by orthology.
Class: Metabolism > Carbohydrate metabolism

## Inositol phosphate metabolism, PI=> PIP2 => Ins(1,4,5)P3 => Ins(1,3,4,5)P4 (module M00130, partly present)
1) 1-Phosphatidyl-D-myo-inositol => 1-Phosphatidyl-1D-myo-inositol 4-phosphate. ATP + 1-Phosphatidyl-D-myo-inositol <=> ADP + 1-Phosphatidyl-1D-myo-inositol 4-phosphate (R03361, EC 2.7.1.67). Catalysed by phosphatidylinositol 4-kinase A: GLAREA_00447; phosphatidylinositol 4-kinase type 2: GLAREA_12595; phosphatidylinositol 4-kinase B: GLAREA_01759.
2) 1-Phosphatidyl-1D-myo-inositol 4-phosphate => 1-Phosphatidyl-D-myo-inositol 4,5-bisphosphate. ATP + 1-Phosphatidyl-1D-myo-inositol 4-phosphate <=> ADP + 1-Phosphatidyl-D-myo-inositol 4,5-bisphosphate (R03469, EC 2.7.1.68). Catalysed by 1-phosphatidylinositol-4-phosphate 5-kinase: GLAREA_05334.
3) 1-Phosphatidyl-D-myo-inositol 4,5-bisphosphate => D-myo-Inositol 1,4,5-trisphosphate. 1-Phosphatidyl-D-myo-inositol 4,5-bisphosphate + H2O <=> D-myo-Inositol 1,4,5-trisphosphate + 1,2-Diacyl-sn-glycerol (R03435, EC 3.1.4.11). Catalysed by phosphatidylinositol phospholipase C, delta: GLAREA_07735.
4) D-myo-Inositol 1,4,5-trisphosphate => 1D-myo-Inositol 1,3,4,5-tetrakisphosphate. Reaction R03433. No gene is listed for this step.

## Further reactions
  1D-myo-Inositol 3-phosphate => myo-Inositol. 1D-myo-Inositol 3-phosphate + H2O <=> myo-Inositol + Orthophosphate (R01187, EC 3.1.3.25). Catalysed by myo-inositol-1(or 4)-monophosphatase: GLAREA_07982, GLAREA_11528.
  1D-myo-Inositol 1,3,4,6-tetrakisphosphate => 1D-myo-Inositol 1,3,4,5,6-pentakisphosphate. ATP + 1D-myo-Inositol 1,3,4,6-tetrakisphosphate <=> ADP + 1D-myo-Inositol 1,3,4,5,6-pentakisphosphate (R03478, EC 2.7.1.140). Catalysed by inositol-polyphosphate multikinase: GLAREA_01869.
  1D-myo-Inositol 1,3,4,5,6-pentakisphosphate => Phytic acid. Phytic acid + ADP <=> 1D-myo-Inositol 1,3,4,5,6-pentakisphosphate + ATP (R05202, EC 2.7.1.158). Catalysed by inositol-pentakisphosphate 2-kinase: GLAREA_12448.
  1-Phosphatidyl-D-myo-inositol => Inositol 1-phosphate. 1-Phosphatidyl-D-myo-inositol + H2O <=> Inositol 1-phosphate + 1,2-Diacyl-sn-glycerol (R03332, EC 3.1.4.11). Catalysed by phosphatidylinositol phospholipase C, delta: GLAREA_07735.
  Inositol 1-phosphate => myo-Inositol. Inositol 1-phosphate + H2O <=> myo-Inositol + Orthophosphate (R01185, EC 3.1.3.25). Catalysed by myo-inositol-1(or 4)-monophosphatase: GLAREA_07982, GLAREA_11528.
  1-Phosphatidyl-D-myo-inositol => 1-Phosphatidyl-1D-myo-inositol 3-phosphate. ATP + 1-Phosphatidyl-D-myo-inositol <=> ADP + 1-Phosphatidyl-1D-myo-inositol 3-phosphate (R03362, EC 2.7.1.137). Catalysed by phosphatidylinositol 3-kinase: GLAREA_10710.
  1-Phosphatidyl-D-myo-inositol 4,5-bisphosphate => 1-Phosphatidyl-1D-myo-inositol 4-phosphate. 1-Phosphatidyl-D-myo-inositol 4,5-bisphosphate + H2O <=> 1-Phosphatidyl-1D-myo-inositol 4-phosphate + Orthophosphate (R04404, EC 3.1.3.36). Catalysed by inositol polyphosphate 5-phosphatase INPP5B/F: GLAREA_05418; synaptojanin: GLAREA_00242.
  1-Phosphatidyl-1D-myo-inositol 3-phosphate => 1-Phosphatidyl-1D-myo-inositol 3,5-bisphosphate. ATP + 1-Phosphatidyl-1D-myo-inositol 3-phosphate <=> ADP + 1-Phosphatidyl-1D-myo-inositol 3,5-bisphosphate (R05802, EC 2.7.1.150). Catalysed by 1-phosphatidylinositol-3-phosphate 5-kinase: GLAREA_11896.
  1-Phosphatidyl-1D-myo-inositol 3,5-bisphosphate => 1-Phosphatidyl-1D-myo-inositol 5-phosphate. 1-Phosphatidyl-1D-myo-inositol 3,5-bisphosphate + H2O <=> 1-Phosphatidyl-1D-myo-inositol 5-phosphate + Orthophosphate (R10928, EC 3.1.3.95). Catalysed by myotubularin-related protein 6/7/8: GLAREA_07605.
  Phosphatidylinositol-3,4,5-trisphosphate => 1-Phosphatidyl-1D-myo-inositol 3,4-bisphosphate. Phosphatidylinositol-3,4,5-trisphosphate + H2O <=> 1-Phosphatidyl-1D-myo-inositol 3,4-bisphosphate + Orthophosphate (R09827, EC 3.1.3.36). Catalysed by inositol polyphosphate 5-phosphatase INPP5B/F: GLAREA_05418; synaptojanin: GLAREA_00242.
  1-Phosphatidyl-1D-myo-inositol 3,5-bisphosphate => 1-Phosphatidyl-1D-myo-inositol 3-phosphate. 1-Phosphatidyl-1D-myo-inositol 3,5-bisphosphate + H2O <=> 1-Phosphatidyl-1D-myo-inositol 3-phosphate + Orthophosphate (R12124, EC 3.1.3.-). Catalysed by phosphatidylinositol 3,5-bisphosphate 5-phosphatase: GLAREA_05095.
  1-Phosphatidyl-1D-myo-inositol 4-phosphate => 1-Phosphatidyl-D-myo-inositol. 1-Phosphatidyl-1D-myo-inositol 4-phosphate + H2O <=> 1-Phosphatidyl-D-myo-inositol + Orthophosphate (R11680, EC 3.1.3.-). Catalysed by phosphatidylinositol 4-phosphatase: GLAREA_04196.
  myo-Inositol 4-phosphate => myo-Inositol. myo-Inositol 4-phosphate + H2O <=> myo-Inositol + Orthophosphate (R01186, EC 3.1.3.25). Catalysed by myo-inositol-1(or 4)-monophosphatase: GLAREA_07982, GLAREA_11528.
  D-myo-Inositol 1,4,5-trisphosphate => 1D-myo-Inositol 1,4,5,6-tetrakisphosphate. ATP + D-myo-Inositol 1,4,5-trisphosphate <=> ADP + 1D-myo-Inositol 1,4,5,6-tetrakisphosphate (R05800, EC 2.7.1.151). Catalysed by inositol-polyphosphate multikinase: GLAREA_01869.
  1D-myo-Inositol 1,4,5,6-tetrakisphosphate => 1D-myo-Inositol 1,3,4,5,6-pentakisphosphate. ATP + 1D-myo-Inositol 1,4,5,6-tetrakisphosphate <=> ADP + 1D-myo-Inositol 1,3,4,5,6-pentakisphosphate (R05801, EC 2.7.1.151). Catalysed by inositol-polyphosphate multikinase: GLAREA_01869.
  Phytic acid => 1-Diphosinositol pentakisphosphate. ATP + Phytic acid <=> ADP + 1-Diphosinositol pentakisphosphate (R05799, EC 2.7.4.24). Catalysed by inositol-hexakisphosphate/diphosphoinositol-pentakisphosphate 1-kinase: GLAREA_07997.
  1-Diphosinositol pentakisphosphate => 1D-myo-Inositol 1,5-bis(diphosphate) 2,3,4,6-tetrakisphosphate. ATP + 1-Diphosinositol pentakisphosphate <=> ADP + 1D-myo-Inositol 1,5-bis(diphosphate) 2,3,4,6-tetrakisphosphate (R10548, EC 2.7.4.21). Catalysed by inositol-hexakisphosphate 5-kinase: GLAREA_10869.
  Phytic acid => 5-PP-InsP5. ATP + Phytic acid <=> ADP + 5-PP-InsP5 (R09087, EC 2.7.4.21). Catalysed by inositol-hexakisphosphate 5-kinase: GLAREA_10869.
  5-PP-InsP5 => 1D-myo-Inositol 1,5-bis(diphosphate) 2,3,4,6-tetrakisphosphate. ATP + 5-PP-InsP5 <=> ADP + 1D-myo-Inositol 1,5-bis(diphosphate) 2,3,4,6-tetrakisphosphate (R08964, EC 2.7.4.24). Catalysed by inositol-hexakisphosphate/diphosphoinositol-pentakisphosphate 1-kinase: GLAREA_07997.
  D-Glucose 6-phosphate <=> 1D-myo-Inositol 3-phosphate (R07324, EC 5.5.1.4). Catalysed by myo-inositol-1-phosphate synthase: GLAREA_03265.

## Other genes on the map
  GLAREA_09204: non-hemolytic phospholipase
